2792979.9 (emmamglass/bacterialvaginosis_interactions): One carbon pool by folate
Organism: Gardnerella swidsinskii
14 reactions and 9 genes.
The model file names no subsystems; reactions are grouped by the subsystem or pathway that their identifiers have in BiGG, VMH, KEGG or MetaCyc, so a group may be only a fragment of its pathway.
Gene identifiers with a prefix, such as lpil:LIP_0154, appear to be sequence matches in KEGG and can belong to other species.

1. 5-Formyltetrahydrofolate Cyclo-Ligase (rxn32228_c), EC 6.3.3.2
   5-Formyltetrahydrofolate + ATP -> ADP + Phosphate + 5-10-Methenyltetrahydrofolate  (cytosol)
   Genes: lpil:LIP_0154

2. N2-Formyl-N1-(5-phospho-D-ribosyl)glycinamide formyltransferase (rxn35343_c), EC 2.1.2.2
   N-Formyl-GAR + 2 H+ + Tetrahydrofolate <-> 5-10-Methenyltetrahydrofolate + GAR + H2O  (cytosol)
   Genes: gva:HMPREF0424_1029

3. Methenyltetrahydrofolate Cyclohydrolase (rxn35246_c), EC 3.5.4.9
   H+ + 10-Formyltetrahydrofolate <-> H2O + 5-10-Methenyltetrahydrofolate  (cytosol)
   Genes: gva:HMPREF0424_0600

4. Methylenetetrahydrofolate Dehydrogenase (Nadp+) (rxn32777_c), EC 1.5.1.5
   NADPH + 5-10-Methenyltetrahydrofolate <-> 5-10-Methylenetetrahydrofolate + NADP  (cytosol)
   Genes: gva:HMPREF0424_0600

5. 5-Methyltetrahydrofolate:Nad+ Oxidoreductase (rxn35346_c), EC 1.5.1.20
   NADH + H+ + 5-10-Methylenetetrahydrofolate <-> NAD + 5-Methyltetrahydrofolate  (cytosol)
   Genes: gva:HMPREF0424_0933

6. 5,10-methylenetetrahydrofolate reductase (FADH)-(NADP) (rxn31870_c), EC 1.5.1.20
   NADPH + H+ + 5-10-Methylenetetrahydrofolate <-> NADP + 5-Methyltetrahydrofolate  (cytosol)
   Genes: gva:HMPREF0424_0933

7. 10-Formyltetrahydrofolate:L-methionyl-tRNA N-formyltransferase (rxn30128_c), EC 2.1.2.9
   10-Formyltetrahydrofolate + L-Methionyl-tRNA <-> Tetrahydrofolate + N-Formylmethionyl-tRNA + H+  (cytosol)
   Genes: gva:HMPREF0424_0899 or thep:DYI95_004580 or tmr:Tmar_0918

8. Formate--Tetrahydrofolate Ligase (rxn31923_c), EC 6.3.4.3
   ATP + Formate + Tetrahydrofolate <-> ADP + Phosphate + 10-Formyltetrahydrofolate  (cytosol)
   Genes: gva:HMPREF0424_1261

9. 5,6,7,8-Tetrahydrofolate:Nadp+ Oxidoreductase (rxn12649_c), EC 1.5.1.3
   Folate + 2 NADPH + 2 H+ <-> 2 NADP + Tetrahydrofolate  (cytosol)
   Genes: gva:HMPREF0424_0405

10. 5,6,7,8-tetrahydrofolate:NADP+ oxidoreductase (rxn30104_c), EC 1.5.1.3
   NADP + Tetrahydrofolate <-> NADPH + H+ + Dihydrofolate  (cytosol)
   Genes: gva:HMPREF0424_0405

11. Dihydrofolate:NAD+ oxidoreductase (rxn01601_c), EC 1.5.1.3
   NAD + Dihydrofolate <-> NADH + H+ + Folate  (cytosol)
   Genes: gva:HMPREF0424_0405

12. 5,6,7,8-Tetrahydrofolate:NAD+ oxidoreductase (rxn14120_c), EC 1.5.1.3
   2 NAD + Tetrahydrofolate <-> 2 NADH + 2 H+ + Folate  (cytosol)
   Genes: gva:HMPREF0424_0405

13. Dihydrofolate:NADP+ oxidoreductase (rxn01602_c), EC 1.5.1.3
   NADP + Dihydrofolate <-> NADPH + H+ + Folate  (cytosol)
   Genes: gva:HMPREF0424_0405

14. 5,6,7,8-Tetrahydrofolate:NAD+ oxidoreductase (rxn32434_c), EC 1.5.1.3
   NADH + H+ + Dihydrofolate <-> NAD + Tetrahydrofolate  (cytosol)
   Genes: gva:HMPREF0424_0405